Organism: Populus trichocarpa
Source: MapMan bin assignment (PLAZA 5.0)

Genes assigned to this bin (2):
- LOC7466294 (citrate synthase, glyoxysomal)
- LOC7467622 (citrate synthase, glyoxysomal)

MapMan bin: Lipid metabolism > lipid degradation > fatty acid degradation > glyoxylate cycle > citrate synthase
Identifier: 5.7.3.6.1
Parent bin: Lipid metabolism > lipid degradation > fatty acid degradation > glyoxylate cycle
